A KEGG organism pathway
Organism: Desemzia incerta (Prokaryotes > Bacteria > Bacilli > Desemzia)
Genes are placed on KEGG's reference pathway by orthology. The organism may not use every step.

Reactions:
- 3-Methyl-2-oxobutanoic acid => L-Valine. L-Valine + 2-Oxoglutarate <=> 3-Methyl-2-oxobutanoic acid + L-Glutamate (R01214, EC 2.6.1.42). Catalysed by branched-chain amino acid aminotransferase: QNK01_01685, QNK01_03085.
- (S)-3-Methyl-2-oxopentanoic acid => L-Isoleucine. L-Isoleucine + 2-Oxoglutarate <=> (S)-3-Methyl-2-oxopentanoic acid + L-Glutamate (R02199, EC 2.6.1.42). Catalysed by branched-chain amino acid aminotransferase: QNK01_01685, QNK01_03085.
- L-Leucine <=> 4-Methyl-2-oxopentanoate. L-Leucine + 2-Oxoglutarate <=> 4-Methyl-2-oxopentanoate + L-Glutamate (R01090, EC 2.6.1.42). Catalysed by branched-chain amino acid aminotransferase: QNK01_01685, QNK01_03085.

Name of this pathway: Valine, leucine and isoleucine biosynthesis - Desemzia incerta
KEGG pathway dinc00290
Class: Metabolism > Amino acid metabolism
